L-lysine biosynthesis via DAP pathway in Coriobacterium glomerans PW2

Class: Amino-acid biosynthesis. Proteins placed by automatic annotation (unreviewed entries).

Sub-pathway: (S)-tetrahydrodipicolinate from L-aspartate
Step 3 of 4: 4-hydroxy-tetrahydrodipicolinate synthase (EC 4.3.3.7). Genes: dapA (Corgl_0327, F2NA54)
  L-aspartate 4-semialdehyde + pyruvate = (2S,4S)-4-hydroxy-2,3,4,5-tetrahydrodipicolinate + H2O + H(+) [RHEA:34171]
